MapMan bin: External stimuli response > pathogen > defense mechanisms > WRKY33-dependent plant immunity > WRKY33-activating protein (SIB)
Species: Brassica napus
Database: MapMan bin assignment (PLAZA 5.0)
Identifier: 26.9.3.3.2
Parent bin: External stimuli response > pathogen > defense mechanisms > WRKY33-dependent plant immunity

Genes assigned to this bin (9):
- C04p35760
- A05p02090
- A04p03510
- A09p49560
- C04p02500
- C06p23750
- A03p23100
- C03p27500
- C08p31950
